# Peroxisome - Vidua macroura (Pin-tailed whydah)
KEGG pathway vmc04146
Organism: Vidua macroura (Pin-tailed whydah) (Eukaryotes > Animals > Birds > Passeriformes)
Genes are placed on KEGG's reference pathway by orthology. The organism may not use every step.
Only part of this genome's gene assignments is listed here.
Class: Cellular Processes > Transport and catabolism

Peroxisomes are essential organelles that play a key role in redox signalling and lipid homeostasis. They contribute to many crucial metabolic processes such as fatty acid oxidation, biosynthesis of ether lipids and free radical detoxification. The biogenesis of peroxisomes starts with the early peroxins PEX3, PEX16 and PEX19 and proceeds via several steps. The import of membrane proteins into peroxisomes needs PEX19 for recognition, targeting and insertion via docking at PEX3. Matrix proteins in the cytosol are recognized by peroxisomal targeting signals (PTS) and transported to the docking complex at the peroxisomal membrane. Peroxisomes' deficiencies lead to severe and often fatal inherited peroxisomal disorders (PD). PDs are usually classified in two groups. The first group is disorders of peroxisome biogenesis which include Zellweger syndrome, and the second group is single peroxisomal enzyme deficiencies.

Interactions and regulation (reference wiring, genes placed by orthology)
* PEX1 is linked to PEX6 (relation type not given).
* PEX7 is linked to PEX5/PEX5L (relation type not given).
* PEX5/PEX5L is linked to PEX14 (relation type not given).

Genes
* IDH1 (128809784): isocitrate dehydrogenase [K00031; EC 1.1.1.42]
* IDH2 (128813194): isocitrate dehydrogenase [K00031; EC 1.1.1.42]
* XDH (128804830): xanthine dehydrogenase/oxidase [K00106; EC 1.17.1.4, 1.17.3.2]
* ACOX3 (128806112): acyl-CoA oxidase [K00232; EC 1.3.3.6]
* ACOX1 (128817011): acyl-CoA oxidase [K00232; EC 1.3.3.6]
* DDO (128805728): D-aspartate oxidase [K00272; EC 1.4.3.1]
* DAO (128816513): D-amino-acid oxidase [K00273; EC 1.4.3.3]
* PIPOX (128817262): sarcosine oxidase / L-pipecolate oxidase [K00306; EC 1.5.3.1, 1.5.3.7]
* PHYH (128807614): phytanoyl-CoA hydroxylase [K00477; EC 1.14.11.18]
* CRAT (128817840): carnitine O-acetyltransferase [K00624; EC 2.3.1.7]
* GNPAT (128805061): glyceronephosphate O-acyltransferase [K00649; EC 2.3.1.42]
* AGPS (128809649): alkyldihydroxyacetonephosphate synthase [K00803; EC 2.5.1.26]
* AGXT (128812061): alanine-glyoxylate transaminase / serine-glyoxylate transaminase / serine-pyruvate transaminase [K00830; EC 2.6.1.44, 2.6.1.45, 2.6.1.51]
* MVK (128816469): mevalonate kinase [K00869; EC 2.7.1.36]
* MLYCD (128813077): malonyl-CoA decarboxylase [K01578; EC 4.1.1.9]
* HMGCLL1 (128805367): hydroxymethylglutaryl-CoA lyase [K01640; EC 4.1.3.4]
* HMGCL (128819027): hydroxymethylglutaryl-CoA lyase [K01640; EC 4.1.3.4]
* AMACR (128822438): alpha-methylacyl-CoA racemase [K01796; EC 5.1.99.4]
* ACSL1 (128806486): long-chain-fatty-acid---CoA ligase [K01897; EC 6.2.1.3]
* ACSL5 (128811132): long-chain-fatty-acid---CoA ligase [K01897; EC 6.2.1.3]
* ACSL3 (128812264): long-chain-fatty-acid---CoA ligase [K01897; EC 6.2.1.3]
* ACSL4 (128814638): long-chain-fatty-acid---CoA ligase [K01897; EC 6.2.1.3]
* ACSL6 (128814714): long-chain-fatty-acid---CoA ligase [K01897; EC 6.2.1.3]
* NUDT13 (128810926): NAD+ diphosphatase [K03426; EC 3.6.1.22]
* CAT (128808589): catalase [K03781; EC 1.11.1.6]
* SOD2 (128805234): superoxide dismutase, Fe-Mn family [K04564; EC 1.15.1.1]
* SOD1 (128804353): superoxide dismutase, Cu-Zn family [K04565; EC 1.15.1.1]
* ABCD2 (128807899): ATP-binding cassette, subfamily D (ALD), member 2 [K05676; EC 7.6.2.4]
* ABCD3 (128811623): ATP-binding cassette, subfamily D (ALD), member 3 [K05677; EC 7.6.2.4]
* ABCD4 (128808814): ATP-binding cassette, subfamily D (ALD), member 4 [K05678; EC 7.6.2.8]
* PEX2 (128814465): peroxin-2 [K06664; EC 2.3.2.27, 2.3.2.36]
* ACAA1 (128814423): acetyl-CoA acyltransferase 1 [K07513; EC 2.3.1.16]
* EHHADH (128812381): enoyl-CoA hydratase / 3-hydroxyacyl-CoA dehydrogenase / 3,2-trans-enoyl-CoA isomerase [K07514; EC 4.2.1.17, 1.1.1.35, 5.3.3.8]
* PECR (128809851): peroxisomal trans-2-enoyl-CoA reductase [K07753; EC 1.3.1.38]
* SCP2 (128811544): sterol carrier protein 2 [K08764; EC 2.3.1.176]
* ACOX2 (128813717): 3alpha,7alpha,12alpha-trihydroxy-5beta-cholestanoyl-CoA 24-hydroxylase [K10214; EC 1.17.99.3]
* HAO2 (128804398): (S)-2-hydroxy-acid oxidase [K11517; EC 1.1.3.15]
* HAO1 (128805646): (S)-2-hydroxy-acid oxidase [K11517; EC 1.1.3.15]
* HACL1 (128806854): 2-hydroxyacyl-CoA lyase [K12261; EC 4.1.2.63]
* NOS2 (128817358): nitric-oxide synthase, inducible [K13241; EC 1.14.13.39]
* PRDX1 (128811194): peroxiredoxin 1 [K13279; EC 1.11.1.24]
* GSTK1 (128803586): glutathione S-transferase kappa 1 [K13299; EC 2.5.1.18]
* PEX16 (128808381): peroxin-16 [K13335]
* PEX3 (128804536): peroxin-3 [K13336]
* PEX19 (128820410): peroxin-19 [K13337]
* PEX1 (128812680): peroxin-1 [K13338; EC 3.6.4.-]
* PEX6 (128805126): peroxin-6 [K13339; EC 3.6.4.-]
* PEX7 (128805591): peroxin-7 [K13341]
* PEX5 (128803414): peroxin-5 [K13342]
* PEX5L (128812232): peroxin-5 [K13342]
* PEX14 (128818349): peroxin-14 [K13343]
* PEX12 (128817216): peroxin-12 [K13345]
* PXMP4 (128815738): peroxisomal membrane protein 4 [K13350]
* PEX11B (128820422): peroxin-11B [K13352]
* SLC25A17 (128808183): solute carrier family 25 (peroxisomal adenine nucleotide transporter), member 17 [K13354]
* NUDT7 (128813027): peroxisomal coenzyme A diphosphatase NUDT7 [K17879; EC 3.6.1.77]
